Presynaptic function of Kainate receptors

Organism: Danio rerio
Source: Reactome R-DRE-500657; GO: chemical synaptic transmission (GO:0007268)

Inferred computationally, by protein orthology, from the curated human pathway; names of forms and residue numbers follow that pathway's proteins.

PMID: 20007474

Parent pathway: Activation of kainate receptors upon glutamate binding

Steps:

Step 1. GRIK3 homomer binds glutamate
Reaction: L-Glu [extracellular region] + GRIK 3 homomer [plasma membrane] -> GRIK3 homomer glutamate complex [plasma membrane]
Where:
  L-Glu = L-glutamate(1-)
  GRIK 3 homomer = complex of 4 GRIK3, 2 Cl-
  GRIK3 homomer glutamate complex = complex of L-Glu, GRIK 3 homomer
PMID: 19342380

Genes (1): grik3